# MELO3C004556 targets

Organism: Cucumis melo
Source: PlantRegMap
Method: promoter scan with the factor's binding motif, no further support

Genes with the motif in their promoter (374):
MELO3C000050, MELO3C000119, MELO3C000136, MELO3C000156, MELO3C000165, MELO3C000221, MELO3C000248, MELO3C000322, MELO3C000330, MELO3C000399, MELO3C000683, MELO3C001210, MELO3C001363, MELO3C001405, MELO3C002012, MELO3C002211, MELO3C002274, MELO3C002280, MELO3C002284, MELO3C002287, MELO3C002328, MELO3C002403, MELO3C002592, MELO3C002673, MELO3C002701,
MELO3C002736, MELO3C002830, MELO3C002907, MELO3C002921, MELO3C003047, MELO3C003072, MELO3C003083, MELO3C003150, MELO3C003159, MELO3C003326, MELO3C003352, MELO3C003450, MELO3C003660, MELO3C003672, MELO3C003713, MELO3C003729, MELO3C003777, MELO3C003968, MELO3C003972, MELO3C004062, MELO3C004099, MELO3C004189, MELO3C004315, MELO3C004417, MELO3C004466,
MELO3C004477, MELO3C004495, MELO3C004750, MELO3C004793, MELO3C004799, MELO3C004939, MELO3C005115, MELO3C005142, MELO3C005177, MELO3C005209, MELO3C005268, MELO3C005285, MELO3C005321, MELO3C005529, MELO3C005639, MELO3C005724, MELO3C005736, MELO3C005796, MELO3C005933, MELO3C006123, MELO3C006160, MELO3C006219, MELO3C006353, MELO3C006407, MELO3C006413,
MELO3C006461, MELO3C006499, MELO3C006622, MELO3C006891, MELO3C006908, MELO3C006926, MELO3C006935, MELO3C006936, MELO3C007021, MELO3C007090, MELO3C007170, MELO3C007227, MELO3C007261, MELO3C007285, MELO3C007387, MELO3C007410, MELO3C007544, MELO3C007840, MELO3C008171, MELO3C008218, MELO3C008274, MELO3C008337, MELO3C008466, MELO3C008489, MELO3C008558,
MELO3C008583, MELO3C008605, MELO3C008634, MELO3C008665, MELO3C008677, MELO3C008746, MELO3C008880, MELO3C008944, MELO3C009026, MELO3C009141, MELO3C009144, MELO3C009149, MELO3C009205, MELO3C009229, MELO3C009276, MELO3C009347, MELO3C009354, MELO3C009427, MELO3C009451, MELO3C009489, MELO3C009611, MELO3C009692, MELO3C009818, MELO3C009877, MELO3C009893,
MELO3C009923, MELO3C009939, MELO3C009996, MELO3C010080, MELO3C010118, MELO3C010149, MELO3C010240, MELO3C010244, MELO3C010275, MELO3C010353, MELO3C010393, MELO3C010414, MELO3C010483, MELO3C010499, MELO3C010513, MELO3C010570, MELO3C010605, MELO3C010688, MELO3C010699, MELO3C010748, MELO3C010822, MELO3C010916, MELO3C010924, MELO3C010932, MELO3C010983,
MELO3C011039, MELO3C011140, MELO3C011187, MELO3C011224, MELO3C011344, MELO3C011505, MELO3C011545, MELO3C011704, MELO3C011728, MELO3C011842, MELO3C011844, MELO3C011884, MELO3C011911, MELO3C011918, MELO3C011968, MELO3C012331, MELO3C012471, MELO3C012524, MELO3C012630, MELO3C012768, MELO3C012780, MELO3C012787, MELO3C012925, MELO3C012930, MELO3C012981,
MELO3C013039, MELO3C013099, MELO3C013133, MELO3C013163, MELO3C013191, MELO3C013256, MELO3C013319, MELO3C013573, MELO3C013666, MELO3C013672, MELO3C013777, MELO3C013784, MELO3C013935, MELO3C013936, MELO3C013937, MELO3C013943, MELO3C013945, MELO3C013946, MELO3C014099, MELO3C014115, MELO3C014187, MELO3C014199, MELO3C014253, MELO3C014344, MELO3C014794,
MELO3C015008, MELO3C015011, MELO3C015062, MELO3C015183, MELO3C015425, MELO3C015441, MELO3C015516, MELO3C015568, MELO3C015637, MELO3C015776, MELO3C015804, MELO3C015890, MELO3C015891, MELO3C016181, MELO3C016479, MELO3C016492, MELO3C016506, MELO3C016598, MELO3C016678, MELO3C016776, MELO3C016879, MELO3C016934, MELO3C016970, MELO3C017226, MELO3C017421,
MELO3C017440, MELO3C017515, MELO3C017516, MELO3C017565, MELO3C017746, MELO3C017749, MELO3C018045, MELO3C018068, MELO3C018099, MELO3C018166, MELO3C018326, MELO3C018351, MELO3C018369, MELO3C018463, MELO3C018729, MELO3C018834, MELO3C018883, MELO3C018947, MELO3C018975, MELO3C018990, MELO3C019007, MELO3C019019, MELO3C019213, MELO3C019352, MELO3C019446,
MELO3C019583, MELO3C019651, MELO3C019838, MELO3C019993, MELO3C020058, MELO3C020167, MELO3C020191, MELO3C020346, MELO3C020407, MELO3C020410, MELO3C020443, MELO3C020551, MELO3C020575, MELO3C020587, MELO3C020650, MELO3C020778, MELO3C020826, MELO3C020839, MELO3C020937, MELO3C020967, MELO3C020986, MELO3C021097, MELO3C021098, MELO3C021107, MELO3C021117,
MELO3C021158, MELO3C021296, MELO3C021316, MELO3C021350, MELO3C021435, MELO3C021510, MELO3C021633, MELO3C021648, MELO3C021730, MELO3C021901, MELO3C022167, MELO3C022202, MELO3C022224, MELO3C022408, MELO3C022415, MELO3C022427, MELO3C022454, MELO3C022455, MELO3C022591, MELO3C022592, MELO3C022599, MELO3C022607, MELO3C022756, MELO3C022964, MELO3C023000,
MELO3C023018, MELO3C023058, MELO3C023128, MELO3C023198, MELO3C023402, MELO3C023526, MELO3C023608, MELO3C023626, MELO3C023650, MELO3C023657, MELO3C023833, MELO3C023840, MELO3C023871, MELO3C023889, MELO3C023899, MELO3C023933, MELO3C024029, MELO3C024066, MELO3C024244, MELO3C024247, MELO3C024287, MELO3C024310, MELO3C024324, MELO3C024462, MELO3C024538,
MELO3C024654, MELO3C024659, MELO3C024693, MELO3C024748, MELO3C024752, MELO3C025034, MELO3C025127, MELO3C025169, MELO3C025229, MELO3C025235, MELO3C025292, MELO3C025417, MELO3C025422, MELO3C025484, MELO3C025651, MELO3C025661, MELO3C025724, MELO3C025726, MELO3C025744, MELO3C025918, MELO3C025928, MELO3C025945, MELO3C025967, MELO3C025976, MELO3C025979,
MELO3C026027, MELO3C026071, MELO3C026134, MELO3C026196, MELO3C026201, MELO3C026297, MELO3C026326, MELO3C026390, MELO3C026411, MELO3C026471, MELO3C026492, MELO3C026534, MELO3C026547, MELO3C026550, MELO3C026624, MELO3C026680, MELO3C026684, MELO3C026919, MELO3C026961, MELO3C027020, MELO3C027047, MELO3C027077, MELO3C027124, MELO3C027381
